Organism: Malus domestica
Source: MapMan bin assignment (PLAZA 5.0)

Genes assigned to this bin (5):
MD03G1037600, MD09G1012900, MD09G1021600, MD11G1038800, MD17G1013500

MapMan bin: Nucleotide metabolism > pyrimidines > salvage pathway > uridine/cytidine kinase (UCK)
Identifier: 6.2.2.1
Parent bin: Nucleotide metabolism > pyrimidines > salvage pathway
